A KEGG organism pathway
Organism: Carnobacterium divergens (Prokaryotes > Bacteria > Bacilli > Carnobacterium)
Derived from the reference map by orthology, which does not show that the pathway is active here.

## Reactions
* L-Methionine => S-Adenosyl-L-methionine. Orthophosphate + Diphosphate + S-Adenosyl-L-methionine <=> ATP + L-Methionine + H2O (R00177, EC 2.5.1.6). Catalysed by S-adenosylmethionine synthetase: BFC22_10295.
* cis-beta-D-Glucosyl-2-hydroxycinnamate => cis-2-Hydroxycinnamate. cis-beta-D-Glucosyl-2-hydroxycinnamate + H2O <=> cis-2-Hydroxycinnamate + D-Glucose (R04998, EC 3.2.1.21). Catalysed by beta-glucosidase: BFC22_00830.

This pathway is Biosynthesis of various plant secondary metabolites - Carnobacterium divergens.
KEGG pathway cdj00999
Class: Metabolism > Biosynthesis of other secondary metabolites
